Organism: Oryza sativa ssp. japonica
Source: MapMan bin assignment (PLAZA 5.0)

Genes assigned to this bin (1):
- LOC4331280 (uncharacterized LOC4331280)

MapMan bin: RNA processing > RNA modification > tRNA methylation > tRNA guanosine-methyltransferase (TRM3)
Identifier: 16.5.7.8
Parent bin: RNA processing > RNA modification > tRNA methylation
